Organism: Rhizobium esperanzae. Proteins placed by automatic annotation (unreviewed entries).

Member: 3-deoxy-8-phosphooctulonate synthase (EC 2.5.1.55). Genes: kdsA (GGE15_000456, A0A7W6XUV2)
  D-arabinose 5-phosphate + phosphoenolpyruvate + H2O = 3-deoxy-alpha-D-manno-2-octulosonate-8-phosphate + phosphate [RHEA:14053]

Pathway: lipopolysaccharide biosynthesis (bacterial outer membrane biogenesis) in Rhizobium esperanzae.
